A KEGG organism pathway
Organism: Paenibacillus taichungensis (Prokaryotes > Bacteria > Bacilli > Paenibacillus)
Genes are placed on KEGG's reference pathway by orthology. The organism may not use every step.
Only part of this genome's gene assignments is listed here.

## Reaction sequence 1
1. L-Serine <=> O-Acetyl-L-serine. L-Serine + Acetyl-CoA <=> O-Acetyl-L-serine + CoA (R00586, EC 2.3.1.30). Catalysed by serine O-acetyltransferase: cysE (ACJYJG_27865).
2. O-Acetyl-L-serine + Hydrogen sulfide => L-Cysteine. O-Acetyl-L-serine + Hydrogen sulfide <=> L-Cysteine + Acetate (R00897, EC 2.5.1.47). Catalysed by cysteine synthase: cysK (ACJYJG_00335), cysK (ACJYJG_12550), cysK (ACJYJG_21280).

## Reaction sequence 2 (genes listed for only part of it)
1. L-Aspartate => 4-Phospho-L-aspartate. Reaction R00480.
2. 4-Phospho-L-aspartate => L-Aspartate 4-semialdehyde. L-Aspartate 4-semialdehyde + Orthophosphate + NADP+ <=> 4-Phospho-L-aspartate + NADPH + H+ (R02291, EC 1.2.1.11). Catalysed by aspartate-semialdehyde dehydrogenase: asd (ACJYJG_13910).
3. L-Aspartate 4-semialdehyde <=> L-Homoserine. Reaction R01773 or R01775.
4. L-Homoserine <=> O-Succinyl-L-homoserine. Succinyl-CoA + L-Homoserine <=> CoA + O-Succinyl-L-homoserine (R01777, EC 2.3.1.46). Catalysed by homoserine O-acetyltransferase/O-succinyltransferase: ACJYJG_17690; homoserine O-succinyltransferase/O-acetyltransferase: metA (ACJYJG_09300).
5. O-Succinyl-L-homoserine => L-Cystathionine. Reaction R03260.
6. From the product of step 3: L-Homoserine => O-Phospho-L-homoserine. ATP + L-Homoserine <=> ADP + O-Phospho-L-homoserine (R01771, EC 2.7.1.39). Catalysed by homoserine kinase: thrB (ACJYJG_25030).
7. O-Phospho-L-homoserine => L-Cystathionine. Reaction R13363.
8. L-Cystathionine => L-Homocysteine. L-Cystathionine + H2O <=> L-Homocysteine + Ammonia + Pyruvate (R01286, EC 4.4.1.13). Catalysed by cysteine-S-conjugate beta-lyase: ACJYJG_21895.
9. L-Homocysteine => L-Methionine. 5-Methyltetrahydrofolate + L-Homocysteine <=> Tetrahydrofolate + L-Methionine (R00946, EC 2.1.1.13). Catalysed by 5-methyltetrahydrofolate--homocysteine methyltransferase: metH (ACJYJG_19350). Alternatively: 5-Methyltetrahydropteroyltri-L-glutamate + L-Homocysteine <=> Tetrahydropteroyltri-L-glutamate + L-Methionine (R04405, EC 2.1.1.14). Catalysed by 5-methyltetrahydropteroyltriglutamate--homocysteine methyltransferase: metE (ACJYJG_15100), metE (ACJYJG_29090).

## Further reactions
- L-Methionine => S-Adenosyl-L-methionine. Orthophosphate + Diphosphate + S-Adenosyl-L-methionine <=> ATP + L-Methionine + H2O (R00177, EC 2.5.1.6). Catalysed by S-adenosylmethionine synthetase: metK (ACJYJG_28330).
- S-Adenosyl-L-methionine => S-Adenosylmethioninamine. S-Adenosyl-L-methionine + H+ <=> S-Adenosylmethioninamine + CO2 (R00178, EC 4.1.1.50). Catalysed by S-adenosylmethionine decarboxylase: speD (ACJYJG_07770).
- 5-Methylthio-D-ribose => S-Methyl-5-thio-D-ribose 1-phosphate. ATP + 5-Methylthio-D-ribose <=> ADP + S-Methyl-5-thio-D-ribose 1-phosphate (R04143, EC 2.7.1.100). Catalysed by 5-methylthioribose kinase: mtnK (ACJYJG_09645).
- S-Methyl-5-thio-D-ribose 1-phosphate <=> S-Methyl-5-thio-D-ribulose 1-phosphate (R04420, EC 5.3.1.23). Catalysed by methylthioribose-1-phosphate isomerase: mtnA (ACJYJG_09640).
- S-Methyl-5-thio-D-ribulose 1-phosphate => 2,3-Diketo-5-methylthiopentyl-1-phosphate. S-Methyl-5-thio-D-ribulose 1-phosphate <=> 2,3-Diketo-5-methylthiopentyl-1-phosphate + H2O (R07392, EC 4.2.1.109). Catalysed by methylthioribulose-1-phosphate dehydratase: ACJYJG_20170.
- L-Homocysteine => S-Inosyl-L-homocysteine. S-Inosyl-L-homocysteine + H2O <=> Inosine + L-Homocysteine (R12588, EC 3.13.1.9). Catalysed by S-inosyl-L-homocysteine hydrolase: ACJYJG_10145.
- L-Homoserine => O-Acetyl-L-homoserine. Acetyl-CoA + L-Homoserine <=> CoA + O-Acetyl-L-homoserine (R01776, EC 2.3.1.31). Catalysed by homoserine O-acetyltransferase/O-succinyltransferase: ACJYJG_17690; homoserine O-succinyltransferase/O-acetyltransferase: metA.
- 2-Oxobutanoate <=> (S)-2-Aminobutanoate. (S)-2-Aminobutanoate + 2-Oxoglutarate <=> 2-Oxobutanoate + L-Glutamate (R10991, EC 2.6.1.42). Catalysed by branched-chain amino acid aminotransferase: ilvE (ACJYJG_25020).
- L-Cysteine <=> Pyruvate. L-Cysteine + H2O <=> Hydrogen sulfide + Pyruvate + Ammonia (R00782, EC 4.4.1.13). Catalysed by cysteine-S-conjugate beta-lyase: ACJYJG_21895.
- L-Cystine => Thiocysteine. L-Cystine + H2O <=> Pyruvate + Ammonia + Thiocysteine (R02408, EC 4.4.1.13). Catalysed by cysteine-S-conjugate beta-lyase: ACJYJG_21895.
- O-Phospho-L-serine <=> 3-Phosphonooxypyruvate. O-Phospho-L-serine + 2-Oxoglutarate <=> 3-Phosphonooxypyruvate + L-Glutamate (R04173, EC 2.6.1.52). Catalysed by phosphoserine aminotransferase: serC (ACJYJG_09420).
- O-Phospho-L-serine => L-Cysteine. O-Phospho-L-serine + Hydrogen sulfide <=> L-Cysteine + Orthophosphate (R07274, EC 2.5.1.47). Catalysed by cysteine synthase: cysK.
- (2R)-3-Sulfolactate <=> 3-Sulfopyruvate. (2R)-3-Sulfolactate + NAD+ <=> 3-Sulfopyruvate + NADH + H+ (R07136, EC 1.1.1.37). Catalysed by malate dehydrogenase: mdh (ACJYJG_09885).

The pathway described above: Cysteine and methionine metabolism - Paenibacillus taichungensis
KEGG pathway ptac00270
Class: Metabolism > Amino acid metabolism

## Modules complete in this genome
- Cysteine biosynthesis, serine => cysteine (M00021)
